A KEGG organism pathway
Organism: Filimonas lacunae (Prokaryotes > Bacteria > Bacteroidota > Filimonas)
Projected from a reference pathway through KEGG orthologs, so not all of it need apply to this organism.

Reaction sequence 1
Step 1: L-Aspartate => 4-Phospho-L-aspartate. ATP + L-Aspartate <=> ADP + 4-Phospho-L-aspartate (R00480, EC 2.7.2.4). Catalysed by aspartate kinase: FLA_0648, FLA_4254; bifunctional aspartokinase / homoserine dehydrogenase 1: FLA_4568.
Step 2: 4-Phospho-L-aspartate => L-Aspartate 4-semialdehyde. L-Aspartate 4-semialdehyde + Orthophosphate + NADP+ <=> 4-Phospho-L-aspartate + NADPH + H+ (R02291, EC 1.2.1.11). Catalysed by aspartate-semialdehyde dehydrogenase: FLA_5351.
Step 3: L-Aspartate 4-semialdehyde => (2S,4S)-4-Hydroxy-2,3,4,5-tetrahydrodipicolinate. L-Aspartate 4-semialdehyde + Pyruvate <=> (2S,4S)-4-Hydroxy-2,3,4,5-tetrahydrodipicolinate + H2O (R10147, EC 4.3.3.7). Catalysed by 4-hydroxy-tetrahydrodipicolinate synthase: FLA_3922.
Step 4: (2S,4S)-4-Hydroxy-2,3,4,5-tetrahydrodipicolinate => 2,3,4,5-Tetrahydrodipicolinate. 2,3,4,5-Tetrahydrodipicolinate + NAD+ + H2O <=> (2S,4S)-4-Hydroxy-2,3,4,5-tetrahydrodipicolinate + NADH + H+ (R04198, EC 1.17.1.8). Catalysed by 4-hydroxy-tetrahydrodipicolinate reductase: FLA_3364, FLA_4278. Alternatively: 2,3,4,5-Tetrahydrodipicolinate + NADP+ + H2O <=> (2S,4S)-4-Hydroxy-2,3,4,5-tetrahydrodipicolinate + NADPH + H+ (R04199, EC 1.17.1.8). Catalysed by 4-hydroxy-tetrahydrodipicolinate reductase: FLA_3364, FLA_4278.
Step 5: 2,3,4,5-Tetrahydrodipicolinate <=> LL-2,6-Diaminoheptanedioate. LL-2,6-Diaminoheptanedioate + 2-Oxoglutarate <=> 2,3,4,5-Tetrahydrodipicolinate + L-Glutamate + H2O (R07613, EC 2.6.1.83). Catalysed by LL-diaminopimelate aminotransferase: FLA_4514.
Step 6: LL-2,6-Diaminoheptanedioate <=> meso-2,6-Diaminoheptanedioate (R02735, EC 5.1.1.7). Catalysed by diaminopimelate epimerase: FLA_3204.
Step 7: meso-2,6-Diaminoheptanedioate => L-Lysine. meso-2,6-Diaminoheptanedioate <=> L-Lysine + CO2 (R00451, EC 4.1.1.20). Catalysed by diaminopimelate decarboxylase: FLA_0178.

Reaction sequence 2 (genes listed for only part of it)
Step 1: L-Aspartate => 4-Phospho-L-aspartate. Reaction R00480 (FLA_0648, FLA_4254, FLA_4568), as in step 1 of reaction sequence 1.
Step 2: 4-Phospho-L-aspartate => L-Aspartate 4-semialdehyde. Reaction R02291 (FLA_5351), as in step 2 of reaction sequence 1.
Step 3: L-Aspartate 4-semialdehyde => (2S,4S)-4-Hydroxy-2,3,4,5-tetrahydrodipicolinate. Reaction R10147 (FLA_3922), as in step 3 of reaction sequence 1.
Step 4: (2S,4S)-4-Hydroxy-2,3,4,5-tetrahydrodipicolinate => 2,3,4,5-Tetrahydrodipicolinate. Reaction R04198 (FLA_3364, FLA_4278), as in step 4 of reaction sequence 1. Alternatively: Reaction R04199 (FLA_3364, FLA_4278), as in step 4 of reaction sequence 1.
Step 5: 2,3,4,5-Tetrahydrodipicolinate => N-Succinyl-2-L-amino-6-oxoheptanedioate. Succinyl-CoA + 2,3,4,5-Tetrahydrodipicolinate + H2O <=> CoA + N-Succinyl-2-L-amino-6-oxoheptanedioate (R04365, EC 2.3.1.117). Catalysed by 2,3,4,5-tetrahydropyridine-2,6-dicarboxylate N-succinyltransferase: FLA_4091.
Step 6: N-Succinyl-2-L-amino-6-oxoheptanedioate <=> N-Succinyl-LL-2,6-diaminoheptanedioate. N-Succinyl-LL-2,6-diaminoheptanedioate + 2-Oxoglutarate <=> N-Succinyl-2-L-amino-6-oxoheptanedioate + L-Glutamate (R04475, EC 2.6.1.17). Catalysed by acetylornithine/N-succinyldiaminopimelate aminotransferase: FLA_5678.
Step 7: N-Succinyl-LL-2,6-diaminoheptanedioate => LL-2,6-Diaminoheptanedioate. Reaction R02734. No gene is listed for this step.
Step 8: LL-2,6-Diaminoheptanedioate <=> meso-2,6-Diaminoheptanedioate. Reaction R02735 (FLA_3204), as in step 6 of reaction sequence 1.
Step 9: meso-2,6-Diaminoheptanedioate => L-Lysine. Reaction R00451 (FLA_0178), as in step 7 of reaction sequence 1.

Further reactions
* meso-2,6-Diaminoheptanedioate => UDP-N-acetylmuramoyl-L-alanyl-gamma-D-glutamyl-meso-2,6-diaminopimelate. ATP + UDP-N-acetylmuramoyl-L-alanyl-D-glutamate + meso-2,6-Diaminoheptanedioate <=> ADP + Orthophosphate + UDP-N-acetylmuramoyl-L-alanyl-gamma-D-glutamyl-meso-2,6-diaminopimelate (R02788, EC 6.3.2.13). Catalysed by UDP-N-acetylmuramoyl-L-alanyl-D-glutamate--2,6-diaminopimelate ligase: FLA_6412.
* UDP-N-acetylmuramoyl-L-alanyl-gamma-D-glutamyl-meso-2,6-diaminopimelate => UDP-N-acetylmuramoyl-L-alanyl-D-glutamyl-6-carboxy-L-lysyl-D-alanyl-D-alanine. ATP + UDP-N-acetylmuramoyl-L-alanyl-gamma-D-glutamyl-meso-2,6-diaminopimelate + D-Alanyl-D-alanine <=> ADP + Orthophosphate + UDP-N-acetylmuramoyl-L-alanyl-D-glutamyl-6-carboxy-L-lysyl-D-alanyl-D-alanine (R04617, EC 6.3.2.10). Catalysed by Alr-MurF fusion protein: FLA_5042; UDP-N-acetylmuramoyl-tripeptide--D-alanyl-D-alanine ligase: FLA_6338.
* L-Homoserine <=> L-Aspartate 4-semialdehyde. L-Homoserine + NAD+ <=> L-Aspartate 4-semialdehyde + NADH + H+ (R01773, EC 1.1.1.3). Catalysed by homoserine dehydrogenase: FLA_4856; bifunctional aspartokinase / homoserine dehydrogenase 1: FLA_4568.
* L-Homoserine <=> L-Aspartate 4-semialdehyde. L-Homoserine + NADP+ <=> L-Aspartate 4-semialdehyde + NADPH + H+ (R01775, EC 1.1.1.3). Catalysed by homoserine dehydrogenase: FLA_4856; bifunctional aspartokinase / homoserine dehydrogenase 1: FLA_4568.

This pathway is Lysine biosynthesis - Filimonas lacunae.
KEGG pathway fln00300
Class: Metabolism > Amino acid metabolism

Modules complete in this genome
* Lysine biosynthesis, DAP aminotransferase pathway, aspartate => lysine (M00527)
